A KEGG organism pathway
Organism: Carettochelys insculpta (pitted-shelled turtle) (Eukaryotes > Animals > Reptiles > Testudines)
Derived from the reference map by orthology, which does not show that the pathway is active here.
Only part of this genome's gene assignments is listed here.

Interactions and regulation (reference wiring, genes placed by orthology):
The complex of WASF1 + ABI2 + BRK1 + NCKAP1L/NCKAP1 + CYFIP1/CYFIP2 activates ARPC5 group (ARPC5, ARPC5L, ARPC4, ARPC3, ARPC1B, ARPC1A, ACTR3B, ACTR3, ACTR2, ARPC2, 142019062 [ACTR2]).
ARPC5 group activates ACTB group (ACTB, ACTG1, ACTL8, 142019544 [ACTB_G1], 142019622 [ACTB_G1]).
WNT16 group (WNT16, WNT4, WNT1, WNT2B, WNT2, WNT5B, WNT5A, WNT6, WNT7B, WNT7A, WNT8A, WNT10B, WNT10A, WNT11, 142007072 [WNT4], 142020204 [WNT11]) activates the complex of LRP5/LRP6 + FZD10 group (FZD10, FZD9, FZD2, FZD8, FZD5, FZD3, FZD1, FZD7, FZD4, FZD6).
The complex of LRP5/LRP6 + FZD10 group activates DVL2/DVL3/DVL1.
DVL2/DVL3/DVL1 inhibits the complex of GSK3B + AXIN1/AXIN2 + APC2/APC.
CDH2 group (CDH2, CDH4, CDH5, CDH11, CDH12, CDH15, CDH16, CDH26, CDH23, 142020490 [CDH3], 142020614 [CDH1]) dissociates from CTNND1/CTNND2 and CTNNB1.
CTNND1/CTNND2 activates VAV1/VAV3/VAV2.
CTNND1/CTNND2 inhibits RHOA/142025092 [RHOA].
VAV1/VAV3/VAV2 activates CDC42 and RAC1/RAC2/RAC3.
RHOA/142025092 [RHOA] activates ROCK1/ROCK2.
ROCK1/ROCK2 indirectly activates IKBKB/IKBKG/142015986 [IKBKA].
IKBKB/IKBKG/142015986 [IKBKA] phosphorylates NFKBIA.
NFKBIA dissociates from the complex of NFKB1 + RELA.
CTNNB1 indirectly activates CTNNB1.
CTNNB1 dissociates from CTNNA2/CTNNA3/CTNNA1.
CTNNB1 activates the complex of LEF1/TCF7/TCF7L2 + EP300/CREBBP.
CTNNA2/CTNNA3/CTNNA1 inhibits IKBKB/IKBKG/142015986 [IKBKA].
GSK3B inhibits CTNNB1 by phosphorylation.
AXIN1/AXIN2 activates the complex of GSK3B + APC2/APC + CSNK1A1.
PTK2B inhibits RAC1/RAC2/RAC3.
PTK2B inhibits GSK3B by phosphorylation.
RAC1/RAC2/RAC3 activates WASF1.
PPP1R1B inhibits PPP1CB/PPP1CA/PPP1CC.
CDH2 group binds CTNNB1, JUP and CTNND1/CTNND2.
CDH2 group activates EGFR/ERBB2, FGFR1, MET, FLT4/KDR, IGF1R and PDGFRA/PDGFRB.
CTNND1/CTNND2 activates ARHGAP35.
ARHGAP35 inhibits RHOA/142025092 [RHOA].
JUP binds CTNNA2/CTNNA3/CTNNA1.
CTNNA2/CTNNA3/CTNNA1 binds LIMD1/WTIP, ACTB group and FMN1 group (FMN1, AFDN, VCL, ACTN1, ACTN4).
CTNNA2/CTNNA3/CTNNA1 activates the complex of WWC1 + NF2/142022945 [NF2].
LIMD1/WTIP indirectly activates the complex of TEAD3/TEAD1/TEAD4 + YAP1/WWTR1.
LIMD1/WTIP inhibits the complex of LATS2/LATS1 + MOB1A/MOB1B.
The complex of LATS2/LATS1 + MOB1A/MOB1B inhibits the complex of TEAD3/TEAD1/TEAD4 + YAP1/WWTR1 by phosphorylation.
FMN1 group binds ACTB group.
CTNNB1 binds CTNNA2/CTNNA3/CTNNA1.
WWC1 activates the complex of LATS2/LATS1 + MOB1A/MOB1B.
NF2/142022945 [NF2] activates SAV1.
SAV1 activates LATS2/LATS1 by phosphorylation.
PCDH9 group (PCDH9, PCDH20, PCDH7, PCDH11X, PCDH1) inhibits PPP1CB/PPP1CA/PPP1CC and CTNNB1.
PCDH8 group (PCDH8, PCDH17, PCDH18, PCDH10, PCDH19, PCDH12, 142007921 [PCDH12_17_18]) indirectly activates the complex of GSK3B + APC2/APC + CSNK1A1.
PCDH8 group activates TAOK2/TAOK3/TAOK1.
PCDH8 group binds CDH2/CDH11.
TAOK2/TAOK3/TAOK1 activates MAP2K3 by phosphorylation.
MAP2K3 activates MAPK13 group (MAPK13, MAPK14, MAPK11, MAPK12) by phosphorylation.
MAPK13 group activates the complex of CDH2 + PCDH8 group + TAOK2/TAOK3/TAOK1.
EGFR/ERBB2 indirectly activates RRAS2 group (RRAS2, RRAS, MRAS, HRAS, KRAS, NRAS, 142024355 [KRAS]).
RRAS2 group activates RAF1.
RAF1 activates MAP2K1/MAP2K2 by phosphorylation.
MAP2K1/MAP2K2 activates MAPK1 by phosphorylation.
PCDH8 group binds CDH2 and the complex of WASF1 + ABI2 + BRK1 + NCKAP1L/NCKAP1 + CYFIP1/CYFIP2.
The complex of WASF1 + ABI2 + BRK1 + NCKAP1L/NCKAP1 + CYFIP1/CYFIP2 activates ARPC5 group.
ACTB group indirectly activates CDH2 and GABRA5 group (GABRA5, GABRA2, GABRA4, GABRA3, GABRA6, GABRA1, GABRB3, GABRB1, GABRB2, GABRD, GABRE, GABRG3, GABRG1, GABRG2, GABRP, GABRQ).
PCDH8 group binds GABRA5 group.
ERBIN inhibits SHOC2.
SHOC2 activates RRAS2 group.
PKP2 indirectly activates YAP1/WWTR1.
PCDH15 binds CDH23.
CDH23 binds USH1C.
USH1C binds MYO1F group (MYO1F, MYO1D, MYO1A, MYO1B, MYO1E, MYO1H, MYO1C, MYO7A, 142003518 [MYO1], 142008959 [MYO1]).
CDH23 binds PCDH15.
PCDH15 binds the complex of LHFPL5 group (LHFPL5, LHFPL6, LHFPL2, LHFPL4, LHFPL3, LHFPL1) + TMIE + TMC2 group (TMC2, TMC1, TMC3, TMC5, TMC7, TMC6, TMC4) + CIB2.
WNT16 group activates the complex of LRP5/LRP6 + FZD10 group.
The complex of LRP5/LRP6 + FZD10 group indirectly activates CTNNB1.
CTNNB1 activates the complex of LEF1/TCF7/TCF7L2 + EP300/CREBBP.
DSG2/142008263 [DSG4] binds the complex of PKP3/PKP2 + DSP + JUP.
DSG2/142008263 [DSG4] indirectly activates GJA1 and SCN3B group (SCN3B, SCN1B, SCN2B, SCN4B).
The complex of PKP3/PKP2 + DSP + JUP binds DES group (DES, VIM, 142002565 [KRT1], 142002870 [KRT1]).
JUP inhibits CTNNB1.
DCHS2/DCHS1 binds FAT4.
FAT4 binds AMOTL1/AMOTL2, the complex of MPDZ + PALS1 and ATN1/RERE.
CELSR3/CELSR2/CELSR1 binds the complex of CELSR3/CELSR2/CELSR1 + VANGL2/VANGL1.
FAT3/FAT1/FAT2 binds ATN1/RERE, ABI2 group (ABI2, NCKAP1L, NCKAP1, CYFIP1, CYFIP2, BRK1, WASF1) and ENAH/VASP.
VANGL2/VANGL1 activates PRICKLE2/PRICKLE1/PRICKLE3.
WNT5B group (WNT5B, WNT5A, WNT11, 142020204 [WNT11]) activates the complex of CELSR3/CELSR2/CELSR1 + FZD10 group.
The complex of CELSR3/CELSR2/CELSR1 + FZD10 group activates the complex of DVL2/DVL3/DVL1 + ANKRD6.
The complex of DVL2/DVL3/DVL1 + ANKRD6 activates DAAM2/DAAM1.
The complex of DVL2/DVL3/DVL1 + ANKRD6 indirectly activates RAC1/RAC2/RAC3.
DAAM2/DAAM1 dissociates from RHOA/142025092 [RHOA].
RHOA/142025092 [RHOA] indirectly activates MAPK10/MAPK8/MAPK9.
RAC1/RAC2/RAC3 indirectly activates MAPK10/MAPK8/MAPK9.

Genes:
WNT2B (142002021): wingless-type MMTV integration site family, member 2 [K00182]
WNT2 (142007448): wingless-type MMTV integration site family, member 2 [K00182]
142007072: wingless-type MMTV integration site family, member 4 [K00408]
WNT4 (142025567): wingless-type MMTV integration site family, member 4 [K00408]
WNT5B (142007210): wingless-type MMTV integration site family, member 5 [K00444]
WNT5A (142018773): wingless-type MMTV integration site family, member 5 [K00444]
WNT6 (142016763): wingless-type MMTV integration site family, member 6 [K00445]
WNT7B (142007139): wingless-type MMTV integration site family, member 7 [K00572]
WNT7A (142018877): wingless-type MMTV integration site family, member 7 [K00572]
WNT8A (142021132): protein Wnt-8a [K00714]
WNT10B (142003234): wingless-type MMTV integration site family, member 10 [K01357]
WNT10A (142016788): wingless-type MMTV integration site family, member 10 [K01357]
WNT11 (142003979): wingless-type MMTV integration site family, member 11 [K01384]
142020204: wingless-type MMTV integration site family, member 11 [K01384]
WNT16 (142007457): wingless-type MMTV integration site family, member 16 [K01558]
APC2 (142002277): adenomatosis polyposis coli protein [K02085]
APC (142013613): adenomatosis polyposis coli protein [K02085]
CTNNB1 (142009737): catenin beta 1 [K02105]
AXIN1 (142021715): axin 1 [K02157]
FZD2 (142002744): frizzled 2 [K02235]
FZD3 (142011640): frizzled 3 [K02329]
DVL2 (142005690): segment polarity protein dishevelled [K02353]
DVL3 (142018420): segment polarity protein dishevelled [K02353]
DVL1 (142025598): segment polarity protein dishevelled [K02353]
FZD4 (142007298): (RefSeq) frizzled-4 [K02354]
FZD8 (142008094): frizzled 5/8 [K02375]
FZD5 (142017185): frizzled 5/8 [K02375]
FZD6 (142009173): frizzled 6 [K02376]
FZD1 (142008009): frizzled 1/7 [K02432]
FZD7 (142017180): frizzled 1/7 [K02432]
NFKB1 (142012757): nuclear factor NF-kappa-B p105 subunit [K02580]
TCF7 (142021376): transcription factor 7 [K02620]
HRAS (142014000): GTPase HRas [K02833]
FZD10 (142022738): (RefSeq) frizzled-10 [K02842]
FZD9 (142022995): (RefSeq) frizzled-9 [K02842]
LRP5 (142014790): low density lipoprotein receptor-related protein 5/6 [K03068]
LRP6 (142017916): low density lipoprotein receptor-related protein 5/6 [K03068]
GSK3B (142016535): (RefSeq) glycogen synthase kinase-3 beta isoform X1 [K03083; EC 2.7.11.26]
WNT1 (142003027): wingless-type MMTV integration site family, member 1 [K03209]
EGFR (142009679): (RefSeq) epidermal growth factor receptor [K04361; EC 2.7.10.1]
FGFR1 (142004204): (RefSeq) fibroblast growth factor receptor 1 isoform X1 [K04362; EC 2.7.10.1]
PDGFRA (142012496): (RefSeq) platelet-derived growth factor receptor alpha isoform X1 [K04363; EC 2.7.10.1]
RAF1 (142019353): (RefSeq) RAF proto-oncogene serine\/threonine-protein kinase isoform X1 [K04366; EC 2.7.11.1]
MAP2K1 (142019420): (RefSeq) dual specificity mitogen-activated protein kinase kinase 1 isoform X1 [K04368; EC 2.7.12.2]
MAP2K2 (142002179): (RefSeq) dual specificity mitogen-activated protein kinase kinase 2 [K04369; EC 2.7.12.2]
MAPK1 (142022849): (RefSeq) mitogen-activated protein kinase 1 [K04371; EC 2.7.11.24]
AXIN2 (142023450): axin 2 [K04385]
RAC1 (142021470): Ras-related C3 botulinum toxin substrate 1 [K04392]
CDC42 (142001063): cell division control protein 42 [K04393]
TAOK2 (142015022): (RefSeq) serine\/threonine-protein kinase TAO2 isoform X1 [K04429; EC 2.7.11.1]
TAOK3 (142022637): (RefSeq) serine\/threonine-protein kinase TAO3 [K04429; EC 2.7.11.1]
TAOK1 (142023223): (RefSeq) serine\/threonine-protein kinase TAO1 [K04429; EC 2.7.11.1]
MAP2K3 (142021603): (RefSeq) dual specificity mitogen-activated protein kinase kinase 3 isoform X1 [K04432; EC 2.7.12.2]
MAPK10 (142012158): (RefSeq) mitogen-activated protein kinase 10 isoform X1 [K04440; EC 2.7.11.24]
MAPK8 (142015932): (RefSeq) mitogen-activated protein kinase 8 isoform X1 [K04440; EC 2.7.11.24]
MAPK9 (142021321): (RefSeq) mitogen-activated protein kinase 9 isoform X1 [K04440; EC 2.7.11.24]
MAPK13 (142002000): (RefSeq) mitogen-activated protein kinase 13 [K04441; EC 2.7.11.24]
MAPK14 (142002001): (RefSeq) mitogen-activated protein kinase 14 isoform X1 [K04441; EC 2.7.11.24]
MAPK11 (142023900): (RefSeq) mitogen-activated protein kinase 11 isoform X1 [K04441; EC 2.7.11.24]
MAPK12 (142023913): (RefSeq) mitogen-activated protein kinase 12 isoform X1 [K04441; EC 2.7.11.24]
142015986: inhibitor of nuclear factor kappa-B kinase subunit alpha-like isoform X1 [K04467; EC 2.7.11.10]
TCF7L2 (142015570): transcription factor 7-like 2 [K04491]
LEF1 (142012143): lymphoid enhancer-binding factor 1 [K04492]
EP300 (142021213): (RefSeq) histone acetyltransferase p300 isoform X1 [K04498; EC 2.3.1.48]
CREBBP (142021501): (RefSeq) CREB-binding protein isoform X1 [K04498; EC 2.3.1.48]
PSEN1 (142014494): presenilin 1 [K04505; EC 3.4.23.-]
VANGL2 (142003910): vang-like [K04510]
VANGL1 (142016290): vang-like [K04510]
PRICKLE2 (142019177): prickle [K04511]
PRICKLE1 (142023449): prickle [K04511]
PRICKLE3 (142025038): prickle [K04511]
DAAM2 (142011026): dishevelled associated activator of morphogenesis [K04512]
DAAM1 (142014173): dishevelled associated activator of morphogenesis [K04512]
RHOA (142019348): Ras homolog gene family, member A [K04513]
142025092: Ras homolog gene family, member A [K04513]
ROCK1 (142009379): (RefSeq) rho-associated protein kinase 1 isoform X1 [K04514; EC 2.7.11.39]
PSEN2 (142011047): presenilin 2 [K04522; EC 3.4.23.-]
CELSR1 (142024211): cadherin EGF LAG seven-pass G-type receptor 1 [K04600]
CELSR2 (142001923): cadherin EGF LAG seven-pass G-type receptor 2 [K04601]
CELSR3 (142018791): cadherin EGF LAG seven-pass G-type receptor 3 [K04602]
NFKBIA (142014371): NF-kappa-B inhibitor alpha [K04734]
RELA (142019277): transcription factor p65 [K04735]
SCN1B (142003667): voltage-gated sodium channel type I beta [K04845]
SCN2B (142001650): voltage-gated sodium channel type II beta [K04846]
SCN3B (142001620): voltage-gated sodium channel type III beta [K04847]
SCN4B (142001523): voltage-gated sodium channel type IV beta [K04848]
ERBB2 (142002514): (RefSeq) receptor tyrosine-protein kinase erbB-2 isoform X1 [K05083; EC 2.7.10.1]
IGF1R (142019747): (RefSeq) insulin-like growth factor 1 receptor [K05087; EC 2.7.10.1]
PDGFRB (142020996): (RefSeq) platelet-derived growth factor receptor beta isoform X1 [K05089; EC 2.7.10.1]
FLT4 (142021054): (RefSeq) vascular endothelial growth factor receptor 3 isoform X1 [K05097; EC 2.7.10.1]
KDR (142012497): (RefSeq) vascular endothelial growth factor receptor 2 isoform X1 [K05098; EC 2.7.10.1]
MET (142023663): (RefSeq) hepatocyte growth factor receptor isoform X1 [K05099; EC 2.7.10.1]
RYK (142018217): (RefSeq) tyrosine-protein kinase RYK isoform X1 [K05128; EC 2.7.10.1]
GABRA5 (142006810): gamma-aminobutyric acid receptor subunit alpha [K05175]
GABRA2 (142012022): gamma-aminobutyric acid receptor subunit alpha [K05175]
GABRA4 (142012023): gamma-aminobutyric acid receptor subunit alpha [K05175]
GABRA3 (142020398): gamma-aminobutyric acid receptor subunit alpha [K05175]
GABRA6 (142021031): gamma-aminobutyric acid receptor subunit alpha [K05175]
GABRA1 (142021033): gamma-aminobutyric acid receptor subunit alpha [K05175]
GABRB3 (142006809): gamma-aminobutyric acid receptor subunit beta [K05181]
GABRB1 (142012024): gamma-aminobutyric acid receptor subunit beta [K05181]
GABRB2 (142021053): gamma-aminobutyric acid receptor subunit beta [K05181]
GABRD (142025603): gamma-aminobutyric acid receptor subunit delta [K05184]
GABRE (142020381): gamma-aminobutyric acid receptor subunit epsilon [K05185]
GABRG3 (142006811): gamma-aminobutyric acid receptor subunit gamma [K05186]
GABRG1 (142012021): gamma-aminobutyric acid receptor subunit gamma [K05186]
GABRG2 (142020990): gamma-aminobutyric acid receptor subunit gamma [K05186]
GABRP (142021217): gamma-aminobutyric acid receptor subunit pi [K05189]
GABRQ (142020063): gamma-aminobutyric acid receptor subunit theta [K05192]
ATN1 (142017051): atrophin-1 (dentatorubral-pallidoluysian atrophy protein) [K05626]
RERE (142025572): arginine-glutamic acid dipeptide repeats protein [K05628]
142020614: B-cadherin-like [K05689]
CTNND1 (142014868): catenin (cadherin-associated protein), delta 1 [K05690]
CTNNA2 (142012323): catenin alpha [K05691]
CTNNA3 (142015785): catenin alpha [K05691]
CTNNA1 (142021399): catenin alpha [K05691]
142019544: actin beta/gamma 1 [K05692]
142019622: actin beta/gamma 1 [K05692]
ACTB (142021888): actin beta/gamma 1 [K05692]
ACTG1 (142023379): actin beta/gamma 1 [K05692]
ACTL8 (142025569): actin beta/gamma 1 [K05692]
ACTN1 (142014526): actinin alpha 1/4 [K05699]
ACTN4 (142024720): actinin alpha 1/4 [K05699]
VCL (142015992): vinculin [K05700]
AFDN (142011195): afadin [K05702]
PTK2 (142009097): (RefSeq) focal adhesion kinase 1 isoform X1 [K05725; EC 2.7.10.2]
VAV1 (142003433): guanine nucleotide exchange factor VAV [K05730]
VAV3 (142017530): guanine nucleotide exchange factor VAV [K05730]
VAV2 (142023792): guanine nucleotide exchange factor VAV [K05730]
ARHGAP35 (142024199): glucocorticoid receptor DNA-binding factor 1 [K05732]
ENAH (142011058): enabled [K05746]
CYFIP1 (142006816): cytoplasmic FMR1 interacting protein [K05749]
CYFIP2 (142021021): cytoplasmic FMR1 interacting protein [K05749]
NCKAP1L (142003073): NCK-associated protein 1 [K05750]
NCKAP1 (142016608): NCK-associated protein 1 [K05750]
ABI2 (142017220): abl interactor 2 [K05751]
BRK1 (142019349): chromosome 3 open reading frame 10 [K05752]
WASF1 (142010464): WAS protein family, member 1 [K05753]
ARPC5 (142017937): actin related protein 2/3 complex, subunit 5 [K05754]
ARPC5L (142023846): actin related protein 2/3 complex, subunit 5 [K05754]
ARPC4 (142018928): actin related protein 2/3 complex, subunit 4 [K05755]
ARPC3 (142022521): actin related protein 2/3 complex, subunit 3 [K05756]
ARPC1B (142021488): actin related protein 2/3 complex, subunit 1A/1B [K05757]
ARPC1A (142021594): actin related protein 2/3 complex, subunit 1A/1B [K05757]
ARPC2 (142017117): actin related protein 2/3 complex, subunit 2 [K05758]
PTK2B (142011631): (RefSeq) protein-tyrosine kinase 2-beta isoform X1 [K05871; EC 2.7.10.2]
PALS1 (142014543): MAGUK p55 subfamily member 5 [K06091]
MPDZ (142013482): multiple PDZ domain protein [K06095]
AMOTL1 (142007634): angiomotin like [K06104]
AMOTL2 (142018525): angiomotin like [K06104]
PSENEN (142003828): presenilin enhancer 2 [K06170]
NCSTN (142003879): nicastrin [K06171]
APH1A (142003537): gamma-secretase subunit APH-1 [K06172]
142013921: gamma-secretase subunit APH-1 [K06172]
PPP1CB (142011032): (RefSeq) serine\/threonine-protein phosphatase PP1-beta catalytic subunit [K06269; EC 3.1.3.16]
PPP1CA (142014861): (RefSeq) serine\/threonine-protein phosphatase PP1-alpha catalytic subunit [K06269; EC 3.1.3.16]
PPP1CC (142022558): (RefSeq) serine\/threonine-protein phosphatase PP1-gamma catalytic subunit isoform X1 [K06269; EC 3.1.3.16]
VASP (142024310): vasodilator-stimulated phosphoprotein [K06274]
CDH5 (142020912): (RefSeq) cadherin-5 [K06533]
YWHAE (142022947): 14-3-3 protein epsilon [K06630]
MOB1A (142004111): MOB kinase activator 1 [K06685]
MOB1B (142012852): MOB kinase activator 1 [K06685]
142002105: disintegrin and metalloproteinase domain-containing protein 10-like [K06704; EC 3.4.24.81]
ADAM10 (142019733): (RefSeq) disintegrin and metalloproteinase domain-containing protein 10 [K06704; EC 3.4.24.81]
CDH2 (142009350): (RefSeq) cadherin-2 isoform X1 [K06736]
142020490: cadherin 3, type 1, P-cadherin [K06796]
CDH4 (142022020): cadherin 4, type 1, R-cadherin [K06797]
CDH11 (142020484): cadherin 11, type 2, OB-cadherin [K06803]
CDH12 (142008688): cadherin 12, type 2, N-cadherin 2 [K06804]
CDH15 (142020559): cadherin 15, M-cadherin [K06809]
CDH16 (142020572): cadherin 16, KSP-cadherin [K06810]
CDH23 (142015707): (RefSeq) cadherin-23 isoform X1 [K06813]
IKBKB (142004250): (RefSeq) inhibitor of nuclear factor kappa-B kinase subunit beta isoform X1 [K07209; EC 2.7.11.10]
IKBKG (142024527): inhibitor of nuclear factor kappa-B kinase subunit gamma [K07210]
GJA1 (142010444): gap junction alpha-1 protein [K07372]
DSG2 (142008584): desmoglein 2 [K07597]
142008263: desmoglein 4 [K07599]
142002565: keratin, type I cytoskeletal 14-like isoform X1 [K07604]
142002870: keratin, type I cytoskeletal 12-like isoform X1 [K07604]
VIM (142008033): vimentin [K07606]
DES (142017021): desmin [K07610]
KRAS (142018602): GTPase KRas [K07827]
142024355: GTPase KRas [K07827]
NRAS (142001792): GTPase NRas [K07828]
RRAS2 (142015493): Ras-related protein R-Ras2 [K07830]
RRAS (142024282): Ras-related protein R-Ras2 [K07830]
MRAS (142017083): Ras-related protein M-Ras [K07831]
RAC2 (142020621): Ras-related C3 botulinum toxin substrate 2 [K07860]
RAC3 (142023383): Ras-related C3 botulinum toxin substrate 3 [K07861]
LATS2 (142008217): (RefSeq) serine\/threonine-protein kinase LATS2 isoform X1 [K08791; EC 2.7.11.1]
LATS1 (142011256): (RefSeq) serine\/threonine-protein kinase LATS1 isoform X1 [K08791; EC 2.7.11.1]
CSNK1A1 (142021110): (RefSeq) casein kinase I isoform X1 [K08957; EC 2.7.11.1]
TEAD3 (142002066): transcriptional enhancer factor [K09448]
TEAD1 (142014572): transcriptional enhancer factor [K09448]
TEAD4 (142017650): transcriptional enhancer factor [K09448]
JUP (142002854): junction plakoglobin [K10056]
MYO1F (142002180): myosin I [K10356]
MYO1D (142002592): myosin I [K10356]
MYO1A (142002993): myosin I [K10356]
142003518: myosin I [K10356]
142008959: myosin I [K10356]
MYO1B (142016636): myosin I [K10356]
MYO1E (142019645): myosin I [K10356]
MYO1H (142022782): myosin I [K10356]
MYO1C (142022965): myosin I [K10356]
MYO7A (142003496): (RefSeq) unconventional myosin-VIIa [K10359]
FMN1 (142014417): formin 1 [K10367]
DSP (142009517): desmoplakin [K10381]
PKP2 (142007228): plakophilin 2 [K12642]
ERBIN (142013731): erbb2-interacting protein [K12796]
PPP1R1B (142002653): protein phosphatase 1 regulatory subunit 1B [K15494]
YWHAZ (142009185): 14-3-3 protein beta/theta/zeta [K16197]
YWHAQ (142011554): 14-3-3 protein beta/theta/zeta [K16197]
YWHAB (142022031): 14-3-3 protein beta/theta/zeta [K16197]
YWHAH (142022481): 14-3-3 protein gamma/eta [K16198]
YWHAG (142023096): 14-3-3 protein gamma/eta [K16198]
PCDH9 (142005338): protocadherin delta 1 [K16498]
PCDH20 (142008026): protocadherin delta 1 [K16498]
PCDH7 (142012431): protocadherin delta 1 [K16498]
PCDH11X (142020081): protocadherin delta 1 [K16498]
PCDH1 (142021093): protocadherin delta 1 [K16498]
PCDH8 (142005253): protocadherin 12/17/18, delta 2 [K16499]
142007921: protocadherin 12/17/18, delta 2 [K16499]
PCDH17 (142010355): protocadherin 12/17/18, delta 2 [K16499]
PCDH18 (142012112): protocadherin 12/17/18, delta 2 [K16499]
PCDH10 (142012114): protocadherin 12/17/18, delta 2 [K16499]
PCDH19 (142020171): protocadherin 12/17/18, delta 2 [K16499, K28837]
PCDH12 (142021345): protocadherin 12/17/18, delta 2 [K16499]
PCDH15 (142015790): (RefSeq) protocadherin-15 [K16500]
FAT3 (142007382): protocadherin Fat 1/3 [K16506]
FAT1 (142012521): protocadherin Fat 1/3 [K16506]
FAT2 (142021384): protocadherin Fat 1/3 [K16506]
DCHS2 (142012922): protocadherin-16/23 [K16507]
DCHS1 (142020648): protocadherin-16/23 [K16507]
FAT4 (142012676): protocadherin Fat 4 [K16669]
LIMD1 (142009745): LIM domain-containing protein [K16682]
WTIP (142020804): LIM domain-containing protein [K16682]
NF2 (142022874): merlin [K16684]
142022945: merlin [K16684]
WWC1 (142021179): protein KIBRA [K16685]
SAV1 (142014131): scaffold protein salvador [K16686]
YAP1 (142007922): transcriptional coactivator YAP1 [K16687]
WWTR1 (142018676): WW domain-containing transcription regulator protein 1 [K16820]
ACTR2 (142010878): actin-related protein 2 [K17260]
142019062: actin-related protein 2 [K17260]
ROCK2 (142011565): (RefSeq) rho-associated protein kinase 2 [K17388; EC 2.7.11.39]
ACTR3B (142008938): actin-related protein 3 [K18584]
ACTR3 (142016899): actin-related protein 3 [K18584]
SHOC2 (142015576): leucine-rich repeat protein SHOC2 [K19613]
ANKRD6 (142011436): ankyrin repeat domain-containing protein 6 [K21435]
USH1C (142015499): (RefSeq) harmonin [K21877]
TMC2 (142008782): (RefSeq) transmembrane channel-like protein 2 [K21988]
TMC1 (142013422): (RefSeq) transmembrane channel-like protein 1 [K21988]
TMC3 (142019865): (RefSeq) transmembrane channel-like protein 3 [K21988]
TMC5 (142021551): (RefSeq) transmembrane channel-like protein 5 isoform X1 [K21988]
TMC7 (142021653): (RefSeq) transmembrane channel-like protein 7 isoform X1 [K21988]
TMC6 (142023709): (RefSeq) transmembrane channel-like protein 6 isoform X1 [K21988]
TMC4 (142024215): (RefSeq) voltage-gated chloride channel TMC4 isoform X1 [K21988]
CDH26 (142022056): cadherin 26 [K22658]
CTNND2 (142008692): catenin delta-2 [K23491]
CIB2 (142019672): (RefSeq) calcium and integrin-binding family member 2 [K23837]
LHFPL5 (142001975): (RefSeq) LHFPL tetraspan subfamily member 5 protein [K23893]
LHFPL6 (142004874): (RefSeq) LHFPL tetraspan subfamily member 6 protein [K23893]
LHFPL2 (142013714): (RefSeq) LHFPL tetraspan subfamily member 2 protein [K23893]
LHFPL4 (142019017): (RefSeq) LHFPL tetraspan subfamily member 4 protein [K23893]
LHFPL3 (142019637): (RefSeq) LHFPL tetraspan subfamily member 3 protein [K23893]
LHFPL1 (142020188): (RefSeq) LOW QUALITY PROTEIN: LHFPL tetraspan subfamily member 1 protein [K23893]
TMIE (142008349): transmembrane inner ear expressed protein [K23907]
PKP3 (142014010): plakophilin 3 [K28841]

The pathway described above: Cadherin signaling - Carettochelys insculpta (pitted-shelled turtle)
KEGG pathway ciz04519
